Isopentenyl diphosphate biosynthesis via DXP pathway in Bifidobacterium apousia

Class: Isoprenoid biosynthesis. Proteins placed by automatic annotation (unreviewed entries).

Sub-pathway: isopentenyl diphosphate from 1-deoxy-D-xylulose 5-phosphate
Step 1 of 6: 1-deoxy-D-xylulose-5-phosphate reductoisomerase (EC 1.1.1.267). Genes: dxr (FPK30_04400, A0A556R488)
  2-C-methyl-D-erythritol 4-phosphate + NADP(+) = 1-deoxy-D-xylulose 5-phosphate + NADPH + H(+) [RHEA:13717]
Step 2 of 6: 2-C-methyl-D-erythritol 4-phosphate cytidylyltransferase (EC 2.7.7.60). Genes: ispD (FPK30_01590, A0A556R5M1)
  2-C-methyl-D-erythritol 4-phosphate + CTP + H(+) = 4-CDP-2-C-methyl-D-erythritol + diphosphate [RHEA:13429]
Step 3 of 6: 4-(cytidine 5'-diphospho)-2-C-methyl-D-erythritol kinase (EC 2.7.1.148). Genes: ispE (FPK30_00235, A0A556R4Y2)
  4-CDP-2-C-methyl-D-erythritol + ATP = 4-CDP-2-C-methyl-D-erythritol 2-phosphate + ADP + H(+) [RHEA:18437]
Step 4 of 6: 2-C-methyl-D-erythritol 2,4-cyclodiphosphate synthase (EC 4.6.1.12). Genes: ispF (FPK30_05700, A0A556R2R7)
  4-CDP-2-C-methyl-D-erythritol 2-phosphate = 2-C-methyl-D-erythritol 2,4-cyclic diphosphate + CMP [RHEA:23864]
Step 5 of 6: (E)-4-hydroxy-3-methylbut-2-enyl-diphosphate synthase (flavodoxin) (EC 1.17.7.3). Genes: ispG (FPK30_04405, A0A556R4B2)
  (2E)-4-hydroxy-3-methylbut-2-enyl diphosphate + oxidized [flavodoxin] + H2O + 2 H(+) = 2-C-methyl-D-erythritol 2,4-cyclic diphosphate + reduced [flavodoxin] [RHEA:43604]
Step 6 of 6: 4-hydroxy-3-methylbut-2-enyl diphosphate reductase (EC 1.17.7.4). Genes: ispH (FPK30_04815, A0A556R457)
  isopentenyl diphosphate + 2 oxidized [2Fe-2S]-[ferredoxin] + H2O = (2E)-4-hydroxy-3-methylbut-2-enyl diphosphate + 2 reduced [2Fe-2S]-[ferredoxin] + 2 H(+) [RHEA:24488]
  dimethylallyl diphosphate + 2 oxidized [2Fe-2S]-[ferredoxin] + H2O = (2E)-4-hydroxy-3-methylbut-2-enyl diphosphate + 2 reduced [2Fe-2S]-[ferredoxin] + 2 H(+) [RHEA:24825]
